A KEGG organism pathway
Organism: Mycolicibacterium poriferae (Prokaryotes > Bacteria > Actinomycetota > Mycolicibacterium)
Projected from a reference pathway through KEGG orthologs, so not all of it need apply to this organism.

Reactions
* Formamide => Ammonia. Formamide + H2O <=> Formate + Ammonia (R00524, EC 3.5.1.49). Catalysed by formamidase: MPOR_47970.
* alpha-Aminopropiononitrile => Alanine. alpha-Aminopropiononitrile + 2 H2O <=> Alanine + Ammonia (R03542, EC 3.5.5.1). Catalysed by nitrilase: MPOR_51210.
* gamma-Amino-gamma-cyanobutanoate => Glutamate. gamma-Amino-gamma-cyanobutanoate + 2 H2O <=> Glutamate + Ammonia (R01887, EC 3.5.5.1). Catalysed by nitrilase: MPOR_51210.
* L-Asparagine => L-Aspartate. L-Asparagine + H2O <=> L-Aspartate + Ammonia (R00485, EC 3.5.1.1). Catalysed by L-asparaginase: MPOR_30850.
* 3-Cyano-L-alanine => gamma-Glutamyl-beta-cyanoalanine. 3-Cyano-L-alanine + L-Glutamate <=> gamma-Glutamyl-beta-cyanoalanine + H2O (R03970, EC 2.3.2.2). Catalysed by gamma-glutamyltranspeptidase / glutathione hydrolase: MPOR_16190.
* 3-Aminopropiononitrile => gamma-Glutamyl-beta-aminopropiononitrile. 3-Aminopropiononitrile + L-Glutamate <=> gamma-Glutamyl-beta-aminopropiononitrile + H2O (R03971, EC 2.3.2.2). Catalysed by gamma-glutamyltranspeptidase / glutathione hydrolase: MPOR_16190.
* Dhurrin => (S)-4-Hydroxymandelonitrile. Dhurrin + H2O <=> (S)-4-Hydroxymandelonitrile + beta-D-Glucose (R10035, EC 3.2.1.21). Catalysed by beta-glucosidase: MPOR_08660.
* Glycine <=> L-Serine. 5,10-Methylenetetrahydrofolate + Glycine + H2O <=> Tetrahydrofolate + L-Serine (R00945, EC 2.1.2.1). Catalysed by glycine hydroxymethyltransferase: glyA (MPOR_47200).
* Prunasin => Mandelonitrile. Prunasin + H2O <=> Mandelonitrile + D-Glucose (R02558, EC 3.2.1.21). Catalysed by beta-glucosidase: MPOR_08660.
* Amygdalin => Prunasin. Prunasin + D-Glucose <=> Amygdalin + H2O (R02985, EC 3.2.1.21). Catalysed by beta-glucosidase: MPOR_08660.
* Lotaustralin => (2R)-2-Hydroxy-2-methylbutanenitrile. Lotaustralin + H2O <=> (2R)-2-Hydroxy-2-methylbutanenitrile + beta-D-Glucose (R10039, EC 3.2.1.21). Catalysed by beta-glucosidase: MPOR_08660.
* Linamarin => Acetone cyanohydrin. Linamarin + H2O <=> Acetone cyanohydrin + beta-D-Glucose (R10040, EC 3.2.1.21). Catalysed by beta-glucosidase: MPOR_08660.

Name of this pathway: Cyanoamino acid metabolism - Mycolicibacterium poriferae
KEGG pathway mpof00460
Class: Metabolism > Metabolism of other amino acids
